A KEGG organism pathway
Organism: Cavia porcellus (domestic guinea pig) (Eukaryotes > Animals > Mammals > Rodents)
The steps and any description are KEGG's general ones. This genome's genes are matched to them by orthology.

Reaction sequence 1
(1) Pyruvate + Thiamin diphosphate => 2-(alpha-Hydroxyethyl)thiamine diphosphate. Pyruvate + Thiamin diphosphate <=> 2-(alpha-Hydroxyethyl)thiamine diphosphate + CO2 (R00014, EC 1.2.4.1). Catalysed by pyruvate dehydrogenase E1 component subunit alpha: Pdha2 (100721619), Pdha1 (100735725); pyruvate dehydrogenase E1 component subunit beta: Pdhb (100733476).
(2) 2-(alpha-Hydroxyethyl)thiamine diphosphate + Enzyme N6-(lipoyl)lysine <=> [Dihydrolipoyllysine-residue acetyltransferase] S-acetyldihydrolipoyllysine + Thiamin diphosphate (R03270, EC 1.2.4.1). Catalysed by pyruvate dehydrogenase E1 component subunit alpha: Pdha2, Pdha1; pyruvate dehydrogenase E1 component subunit beta: Pdhb.
(3) [Dihydrolipoyllysine-residue acetyltransferase] S-acetyldihydrolipoyllysine <=> Acetyl-CoA + Enzyme N6-(dihydrolipoyl)lysine. Acetyl-CoA + Enzyme N6-(dihydrolipoyl)lysine <=> CoA + [Dihydrolipoyllysine-residue acetyltransferase] S-acetyldihydrolipoyllysine (R02569, EC 2.3.1.12). Catalysed by pyruvate dehydrogenase E2 component (dihydrolipoyllysine-residue acetyltransferase): Dlat (100735563).
* Alternative to steps 1-3: Pyruvate => Acetyl-CoA. Pyruvate + CoA + NAD+ <=> Acetyl-CoA + CO2 + NADH + H+ (R00209, EC 1.2.1.104). Catalysed by pyruvate dehydrogenase E1 component subunit alpha: Pdha2, Pdha1; pyruvate dehydrogenase E1 component subunit beta: Pdhb; dihydrolipoyl dehydrogenase: Dld (100721798); pyruvate dehydrogenase E2 component (dihydrolipoyllysine-residue acetyltransferase): Dlat.
(4) Enzyme N6-(dihydrolipoyl)lysine <=> Enzyme N6-(lipoyl)lysine. Enzyme N6-(dihydrolipoyl)lysine + NAD+ <=> Enzyme N6-(lipoyl)lysine + NADH + H+ (R07618, EC 1.8.1.4). Catalysed by dihydrolipoyl dehydrogenase: Dld.

Further reactions
* (S)-Malate <=> Pyruvate + CO2. (S)-Malate + NADP+ <=> Pyruvate + CO2 + NADPH + H+ (R00216, EC 1.1.1.40). Catalysed by malate dehydrogenase (oxaloacetate-decarboxylating)(NADP+): Me3 (100715507), Me1 (100728635).
* Oxaloacetate <=> (S)-Malate. (S)-Malate + NAD+ <=> Oxaloacetate + NADH + H+ (R00342, EC 1.1.1.37). Catalysed by malate dehydrogenase: Mdh1 (100734239); malate dehydrogenase: Mdh2 (100723643).
* Phosphoenolpyruvate => Pyruvate. ATP + Pyruvate <=> ADP + Phosphoenolpyruvate (R00200, EC 2.7.1.40). Catalysed by pyruvate kinase: Pkm (100736056); pyruvate kinase isozymes R/L: Pklr (100716756).
* Acetyl phosphate => Acetate. Acetyl phosphate + H2O <=> Acetate + Orthophosphate (R00317, EC 3.6.1.7). Catalysed by acylphosphatase: Acyp2 (100715746), Acyp1 (100735661).
* Acetyl-CoA => Acetate. Acetyl-CoA + H2O <=> CoA + Acetate (R00227, EC 3.1.2.1). Catalysed by acetyl-CoA hydrolase: Acot12 (100729776).
* Acetate <=> Acetyl adenylate. ATP + Acetate <=> Diphosphate + Acetyl adenylate (R00316, EC 6.2.1.1). Catalysed by acetyl-CoA synthetase: Acss1 (100721003), Acss2 (100733496).
* Acetyl adenylate <=> Acetyl-CoA. Acetyl adenylate + CoA <=> AMP + Acetyl-CoA (R00236, EC 6.2.1.1). Catalysed by acetyl-CoA synthetase: Acss1, Acss2.
* Acetyl-CoA => Acetoacetyl-CoA. 2 Acetyl-CoA <=> CoA + Acetoacetyl-CoA (R00238, EC 2.3.1.9). Catalysed by acetyl-CoA C-acetyltransferase: Acat2 (100714379), Acat1 (100717423).
* (S)-Malate <=> Pyruvate. (S)-Malate + NAD+ <=> Pyruvate + CO2 + NADH + H+ (R00214, EC 1.1.1.38). Catalysed by malate dehydrogenase (oxaloacetate-decarboxylating): Me2 (100720540).
* Pyruvate => Oxaloacetate. ATP + Pyruvate + HCO3- <=> ADP + Orthophosphate + Oxaloacetate (R00344, EC 6.4.1.1). Catalysed by pyruvate carboxylase: Pc (100719498).
* Acetyl-CoA => Malonyl-CoA. ATP + Acetyl-CoA + HCO3- <=> ADP + Orthophosphate + Malonyl-CoA (R00742, EC 6.4.1.2). Catalysed by acetyl-CoA carboxylase / biotin carboxylase 2: Acacb (100728089); acetyl-CoA carboxylase / biotin carboxylase 1: Acaca (100733410).
* (R)-Lactate => Pyruvate. (R)-Lactate + 2 Ferricytochrome c <=> Pyruvate + 2 Ferrocytochrome c + 2 H+ (R00197, EC 1.1.2.4). Catalysed by D-lactate dehydrogenase (cytochrome): Ldhd (100729371).
* Phosphoenolpyruvate => Pyruvate. Nucleoside triphosphate + Pyruvate <=> NDP + Phosphoenolpyruvate (R02320, EC 2.7.1.40). Catalysed by pyruvate kinase: Pkm; pyruvate kinase isozymes R/L: Pklr.
* Oxaloacetate <=> Phosphoenolpyruvate. GTP + Oxaloacetate <=> GDP + Phosphoenolpyruvate + CO2 (R00431, EC 4.1.1.32). Catalysed by phosphoenolpyruvate carboxykinase (GTP): Pck2 (100715252), Pck1 (100724258).
* Oxaloacetate <=> Phosphoenolpyruvate. ITP + Oxaloacetate <=> IDP + Phosphoenolpyruvate + CO2 (R00726, EC 4.1.1.32). Catalysed by phosphoenolpyruvate carboxykinase (GTP): Pck2, Pck1.
* (S)-Malate <=> Fumarate. (S)-Malate <=> Fumarate + H2O (R01082, EC 4.2.1.2). Catalysed by fumarate hydratase, class II: Fh (100723287).
* (S)-Lactate <=> Pyruvate. (S)-Lactate + NAD+ <=> Pyruvate + NADH + H+ (R00703, EC 1.1.1.27). Catalysed by L-lactate dehydrogenase: 100713414, 100713875, Ldhb (100714853), Ldhal6b (100715311).
* Ethanol <=> Acetaldehyde. Ethanol + NADP+ <=> Acetaldehyde + NADPH + H+ (R00746, EC 1.1.1.2). Catalysed by alcohol dehydrogenase (NADP+): Akr1a1 (100735047).
* Acetaldehyde <=> Acetate. Acetaldehyde + NAD+ + H2O <=> Acetate + NADH + H+ (R00710, EC 1.2.1.3). Catalysed by aldehyde dehydrogenase (NAD+): Aldh16a1 (100727478), Aldh3a2 (100728950), Aldh2 (100730314), Aldh1b1 (100734441); aldehyde dehydrogenase family 9 member A1: Aldh9a1 (100732288); aldehyde dehydrogenase family 7 member A1: Aldh7a1 (100732238).
* Ethanol <=> Acetaldehyde. Ethanol + NAD+ <=> Acetaldehyde + NADH + H+ (R00754, EC 1.1.1.1). Catalysed by S-(hydroxymethyl)glutathione dehydrogenase / alcohol dehydrogenase: Adh5 (100719427); alcohol dehydrogenase 1/7: 100732008.
* (R)-S-Lactoylglutathione => (R)-Lactate. (R)-S-Lactoylglutathione + H2O <=> Glutathione + (R)-Lactate (R01736, EC 3.1.2.6). Catalysed by hydroxyacylglutathione hydrolase: Hagh (100728474).
* (R)-Lactaldehyde <=> Methylglyoxal. (R)-Lactaldehyde + NAD+ <=> Methylglyoxal + NADH + H+ (R02527, EC 1.1.1.79). Catalysed by glyoxylate/hydroxypyruvate reductase: Grhpr (100713105).
* (R)-S-Lactoylglutathione <=> Methylglyoxal. (R)-S-Lactoylglutathione <=> Glutathione + Methylglyoxal (R02530, EC 4.4.1.5). Catalysed by lactoylglutathione lyase: Glo1 (100726491).

The pathway described above: Pyruvate metabolism - Cavia porcellus (domestic guinea pig)
KEGG pathway cpoc00620
Class: Metabolism > Carbohydrate metabolism

Modules complete in this genome
* Pyruvate oxidation, pyruvate => acetyl-CoA (M00307)
